Proline biosynthesis in Haloplanus aerogenes JCM 16430

Genome GCF_003856835.1 (Euryarchaeota); 4 of 4 orthologous groups present.

- ProB, Glutamate 5-kinase (COG0263; EC 2.7.2.11): DU502_RS08940 (WP_121919037.1, 281 aa)
  L-glutamate + ATP = L-glutamyl 5-phosphate + ADP
- ProA, Gamma-glutamyl phosphate reductase (COG0014; EC 1.2.1.41): DU502_RS08935 (WP_121919036.1, 443 aa)
  L-glutamate 5-semialdehyde + phosphate + NADP(+) = L-glutamyl 5-phosphate + NADPH + H(+)
- ProC, Pyrroline-5-carboxylate reductase (COG0345; EC 1.5.1.2): DU502_RS08945 (WP_121919038.1, 258 aa)
  (1) L-proline + NAD(+) = (S)-1-pyrroline-5-carboxylate + NADH + 2 H(+). (2) L-proline + NADP(+) = (S)-1-pyrroline-5-carboxylate + NADPH + 2 H(+)
- OCDMu, Ornithine cyclodeaminase (COG2423; EC 4.3.1.12): DU502_RS04415 (WP_121919594.1, 328 aa), DU502_RS14110 (WP_121920208.1, 337 aa)
  L-ornithine = L-proline + NH4(+)
